# RNA processing > pre-mRNA splicing > spliceosome-associated non-snRNP factor activities > splicing regulatory kinase (PRP4K)

Organism: Lotus japonicus
Source: MapMan bin assignment (PLAZA 5.0)

Genes assigned to this bin (1):
- Lj5g0000210

Identifier: 16.2.6.8
Parent bin: RNA processing > pre-mRNA splicing > spliceosome-associated non-snRNP factor activities
